Coenzyme F0 biosynthesis in Denitratisoma oestradiolicum

Class: Cofactor biosynthesis. Proteins placed by automatic annotation (unreviewed entries).

Member: 5-amino-6-(D-ribitylamino)uracil--L-tyrosine 4-hydroxyphenyl transferase (EC 2.5.1.147); 7,8-didemethyl-8-hydroxy-5-deazariboflavin synthase (EC 4.3.1.32). Genes: fbiC (DENOEST_1190, A0A6S6XU89), fbiC (DENOEST_1265, A0A6S6XUC1), fbiC (DENOEST_3709, A0A6S6Y0P0)
  5-amino-6-(D-ribitylamino)uracil + L-tyrosine + S-adenosyl-L-methionine = 5-amino-5-(4-hydroxybenzyl)-6-(D-ribitylimino)-5,6-dihydrouracil + 2-iminoacetate + 5'-deoxyadenosine + L-methionine + H(+) [RHEA:55200]
  5-amino-5-(4-hydroxybenzyl)-6-(D-ribitylimino)-5,6-dihydrouracil + S-adenosyl-L-methionine = 7,8-didemethyl-8-hydroxy-5-deazariboflavin + 5'-deoxyadenosine + L-methionine + NH4(+) + H(+) [RHEA:55204]
